L-leucine biosynthesis in Pythium oligandrum

Class: Amino-acid biosynthesis. Proteins placed by automatic annotation (unreviewed entries).

Sub-pathway: L-leucine from 3-methyl-2-oxobutanoate
Step 3 of 4: 3-isopropylmalate dehydrogenase (EC 1.1.1.85). Genes: Poli38472_013581 (A0A8K1CEK6)
  (2R,3S)-3-isopropylmalate + NAD(+) = 4-methyl-2-oxopentanoate + CO2 + NADH [RHEA:32271]

Not placed at a step:
Other members. Genes: Poli38472_006159 (A0A8K1CRW2)
